DNA replication - Mucispirillum schaedleri
KEGG pathway msch03030
Organism: Mucispirillum schaedleri (Prokaryotes > Bacteria > Deferribacterota > Mucispirillum)
Projected from a reference pathway through KEGG orthologs, so not all of it need apply to this organism.
Class: Genetic Information Processing > Replication and repair

A complex network of interacting proteins and enzymes is required for DNA replication. Generally, DNA replication follows a multistep enzymatic pathway. At the DNA replication fork, a DNA helicase (DnaB or MCM complex) precedes the DNA synthetic machinery and unwinds the duplex parental DNA in cooperation with the SSB or RPA. On the leading strand, replication occurs continuously in a 5 to 3 direction, whereas on the lagging strand, DNA replication occurs discontinuously by synthesis and joining of short Okazaki fragments. In prokaryotes, the leading strand replication apparatus consists of a DNA polymerase (pol III core), a sliding clamp (beta), and a clamp loader (gamma delta complex). The DNA primase (DnaG) is needed to form RNA primers. Normally, during replication of the lagging-strand DNA template, an RNA primer is removed either by an RNase H or by the 5 to 3 exonuclease activity of DNA pol I, and the DNA ligase joins the Okazaki fragments. In eukaryotes, three DNA polymerases (alpha, delta, and epsilon) have been identified. DNA primase forms a permanent complex with DNA polymerase alpha. PCNA and RFC function as a clamp and a clamp loader. FEN 1 and RNase H1 remove the RNA from the Okazaki fragments and DNA ligase I joins the DNA.

## Genes
dnaE (N508_001503): DNA polymerase III subunit alpha [K02337; EC 2.7.7.7]
N508_001777: hypothetical protein [K02343; EC 2.7.7.7]
N508_000904: hypothetical protein [K02341; EC 2.7.7.7]
N508_000230: hypothetical protein [K02340; EC 2.7.7.7]
dnaN (N508_001343): Beta sliding clamp [K02338; EC 2.7.7.7]
dnaC (N508_001292): Replicative DNA helicase [K02314; EC 5.6.2.3]
dnaG (N508_000372): DNA primase [K02316; EC 2.7.7.101]
N508_001463: Single-stranded DNA-binding protein [K03111]
N508_000026: Single-stranded DNA-binding protein [K03111]
rnhB (N508_001248): Ribonuclease HII [K03470; EC 3.1.26.4]
ligA (N508_000786): DNA ligase [K01972; EC 6.5.1.2]
